Protein biosynthesis > mRNA quality control > Exon Junction complex (EJC) > peripheral components > component PININ
Gossypium hirsutum, MapMan bin assignment (PLAZA 5.0)

Identifier: 17.3.1.2.5
Parent bin: Protein biosynthesis > mRNA quality control > Exon Junction complex (EJC) > peripheral components

Genes assigned to this bin (2):
- Gohir.A01G001100
- Gohir.D01G000800
